L-tryptophan biosynthesis in Limnohabitans curvus

Class: Amino-acid biosynthesis. Proteins placed by automatic annotation (unreviewed entries).

Sub-pathway: L-tryptophan from chorismate
Step 1 of 5: anthranilate synthase (EC 4.1.3.27). Genes: trpE (B9Z44_06330, A0A315EQW6)
  chorismate + L-glutamine = anthranilate + pyruvate + L-glutamate + H(+) [RHEA:21732]
Step 2 of 5: anthranilate phosphoribosyltransferase (EC 2.4.2.18). Genes: trpD (B9Z44_06320, A0A315EMU8)
  N-(5-phospho-beta-D-ribosyl)anthranilate + diphosphate = 5-phospho-alpha-D-ribose 1-diphosphate + anthranilate [RHEA:11768]
Step 3 of 5: phosphoribosylanthranilate isomerase (EC 5.3.1.24). Genes: trpF (B9Z44_10130, A0A315EPR3)
  N-(5-phospho-beta-D-ribosyl)anthranilate = 1-(2-carboxyphenylamino)-1-deoxy-D-ribulose 5-phosphate [RHEA:21540]
Step 4 of 5: indole-3-glycerol-phosphate synthase (EC 4.1.1.48). Genes: trpC (B9Z44_06315, A0A315ER39)
  1-(2-carboxyphenylamino)-1-deoxy-D-ribulose 5-phosphate + H(+) = (1S,2R)-1-C-(indol-3-yl)glycerol 3-phosphate + CO2 + H2O [RHEA:23476]
Step 5 of 5: tryptophan synthase (EC 4.2.1.20). Genes: trpB (B9Z44_10125, A0A315ERN4), trpA (B9Z44_10120, A0A315EXU0)
  (1S,2R)-1-C-(indol-3-yl)glycerol 3-phosphate + L-serine = D-glyceraldehyde 3-phosphate + L-tryptophan + H2O [RHEA:10532]
